One subsystem of AGORA2 Bacillus nealsonii AAU1, a genome-scale metabolic model of Bacillus nealsonii AAU1, version 2.01: 4 reactions and 4 genes.

reaction | equation | compartment | EC | gene rule | PMID
3-deoxy-D-manno-octulosonic-acid 8-phosphate synthease, reversible | D-Arabinose 5-phosphate + H2O + Phosphoenolpyruvate <=> 3-Deoxy-D-manno-octulosonate 8-phosphate + phosphate | cytosol | 2.5.1.55 | g.31084.CDS.1644 | -
3-deoxy-manno-octulosonate-8-phosphatase | H2O + 3-Deoxy-D-manno-octulosonate 8-phosphate => 3-Deoxy-D-manno-2-octulosonate + phosphate | cytosol | 3.1.3.45 | g.31084.CDS.1455 | -
3-deoxy-manno-octulosonate cytidylyltransferase | CTP + 3-Deoxy-D-manno-2-octulosonate => CMP-3-deoxy-D-manno-octulosonate + Diphosphate | cytosol | 2.7.7.38 | g.31084.CDS.77 | -
dTDP-4-dehydrorhamnose reductase, reversible | dTDP-4-dehydro-6-deoxy-L-mannose(2-) + H+ + NADPH <=> dTDP-L-rhamnose + NADP+ | cytosol | 1.1.1.133 | g.31084.CDS.2942 or g.31084.CDS.2942 | -

Subsystem: Lipopolysaccharide biosynthesis